Regulon: AA39G00327 targets
Species: Aethionema arabicum
Database: PlantRegMap
Method: promoter scan with the factor's binding motif, no further support

Genes with the motif in their promoter (184):
AA31G00700, AA37G00001, AA57G00023, AA44G00437, AA30G00159, AA31G00488, AA44G00362, AA18G00114, AA66G00018, AA8G00004, AA40G00156, AA66G00019, AA10G00154, AA21G00504, AA31G00648, AA27G00105, AA39G00438, AA57G00456, AA99G00005, AA32G00737, AA685G00001, AA44G00363, AA188G00002, AA6G00277, AA64G00004,
AA4G00168, AA33G00316, AA181G00001, AA53G01435, AA44G00002, AA139G00003, AA2G00262, AA32G00710, AA54G00345, AA21G00501, AA48G00037, AA21G00503, AA2G00256, AA102G00228, AA8G00252, AA53G01391, AA1G00088, AA2G00259, AA40G00468, AA54G00034, AA63G00034, AA8G00230, AA26G00805, AA94G00010, AA31G00216,
AA19G00069, AA31G00638, AA90G00044, AA53G00018, AA65G00354, AA161G00005, AA2G00052, AA4G00056, AA2G00251, AA2G00017, AA50G00045, AA32G00858, AA54G00192, AA48G00019, AA2G00260, AA34G00040, AA80G00019, AA57G00038, AA27G00101, AA29G00066, AA2G00257, AA44G00034, AA11G00015, AA27G00107, AA21G00260,
AA21G00473, AA79G00012, AA5G00246, AA21G00374, AA53G00196, AA537G00004, AA13G00087, AA32G00117, AA231G00003, AA53G01048, AA8G00082, AA39G00443, AA32G00625, AA87G00320, AA2G00261, AA229G00005, AA9G00137, AA79G00019, AA8G00231, AA60G00291, AA87G00199, AA57G00512, AA61G00407, AA3G00169, AA75G00034,
AA40G00582, AA232G00002, AA35G00013, AA19G00317, AA33G00125, AA27G00104, AA900G00001, AA12G00183, AA31G00037, AA46G00078, AA31G00520, AA44G00035, AA53G01403, AA87G00296, AA32G00512, AA53G00425, AA3G00226, AA8G00028, AA156G00001, AA39G00657, AA61G00602, AA91G00003, AA547G00002, AA54G00017, AA124G00002,
AA17G00066, AA26G00235, AA32G00108, AA93G00095, AA10G00033, AA27G00106, AA29G00095, AA2G00255, AA2G00014, AA14G00078, AA61G00603, AA10G00337, AA25G00126, AA21G00462, AA29G00096, AA10G00171, AA102G00336, AA53G00847, AA21G00569, AA1620G00001, AA3G00093, AA39G00128, AA2G00254, AA55G00036, AA21G00212,
AA27G00100, AA21G00128, AA21G00502, AA27G00103, AA31G00817, AA44G00457, AA35G00012, AA31G00814, AA204G00002, AA18G00004, AA57G00172, AA3G00066, AA27G00102, AA26G00236, AA54G00188, AA8G00206, AA29G00251, AA39G00326, AA31G00738, AA33G00261, AA20G00044, AA3G00048, AA2G00253, AA2G00258, AA30G00331,
AA57G00119, AA87G00072, AA2G00071, AA2G00252, AA57G00024, AA61G00240, AA39G00346, AA35G00002, AA19G00101
